One subsystem of Gut microbiome atlas model msp_1229, a genome-scale metabolic model of Bacteroides ilei (metagenomic species pangenome msp_1229): 8 reactions.
The model file names no subsystems; reactions are grouped by the subsystem or pathway that their identifiers have in BiGG, VMH, KEGG or MetaCyc, so a group may be only a fragment of its pathway.

1. sn-Glycerol-3-phosphate:NAD+ 2-oxidoreductase, EC 1.1.1.8, 1.1.1.94, 1.1.1.261
   NADH + H+ + Glycerone-phosphate -> NAD + Glycerol-3-phosphate  (cytosol)

2. CDPdiacylglycerol:sn-glycerol-3-phosphate 3-phosphatidyltransferase, EC 2.7.8.5
   Glycerol-3-phosphate + CDP-diacylglycerol -> CMP + Phosphatidylglycerophosphate  (cytosol)

3. CDPglycerol phosphoglycerohydrolase, EC 3.6.1.16
   H2O + CDPglycerol -> CMP + Glycerol-3-phosphate  (cytosol)

4. sn-Glycero-3-phosphocholine glycerophosphohydrolase, EC 3.1.4.2, 3.1.4.46
   H2O + Glycerophosphocholine -> Glycerol-3-phosphate + Choline  (cytosol)

5. sn-Glycero-3-phosphoethanolamine glycerophosphohydrolase, EC 3.1.4.2, 3.1.4.46
   H2O + Glycerophosphoethanolamine -> Glycerol-3-phosphate + Aminoethanol  (cytosol)

6. CTP:phosphatidate cytidyltransferase, EC 2.7.7.41
   CTP + 1,2-diacyl-sn-glycerol 3-phosphate <-> PPi + CDP-diacylglycerol  (cytosol)

7. Phsophatidyl-L-serine carboxy-lyase, EC 4.1.1.65
   H+ + ps_BS -> CO2 + Phosphatidylethanolamine  (cytosol)

8. cardiolipin synthase, EC 2.7.8.-
   2 Phosphatidylglycerol <-> Glycerol + Cardiolipin  (cytosol)

Subsystem: Glycerophospholipid metabolism